FMN biosynthesis in Paenibacillus algicola

Class: Cofactor biosynthesis. Proteins placed by automatic annotation (unreviewed entries).

Sub-pathway: FMN from riboflavin (ATP route)
Step 1 of 1: riboflavin kinase (EC 2.7.1.26); FAD synthase (EC 2.7.7.2). Genes: E6C60_2459 (A0A4P8XNL3)
  riboflavin + ATP = FMN + ADP + H(+) [RHEA:14357]
  FMN + ATP + H(+) = FAD + diphosphate [RHEA:17237]
